RNA biosynthesis > RNA polymerase II-dependent transcription > RNA polymerase-II phosphorylation/dephosphorylation > group-I phosphatase
Oryza sativa ssp. japonica, MapMan bin assignment (PLAZA 5.0)

Identifier: 15.3.2.2
Parent bin: RNA biosynthesis > RNA polymerase II-dependent transcription > RNA polymerase-II phosphorylation/dephosphorylation

Genes assigned to this bin (2):
- LOC4324753 (RNA polymerase II C-terminal domain phosphatase-like 2)
- LOC4330100 (RNA polymerase II C-terminal domain phosphatase-like 1)
